# Histidine metabolism - Pseudomonas allii To-1
KEGG pathway pdal00340
Organism: Pseudomonas allii To-1 (Prokaryotes > Bacteria > other Gammaproteobacteria > Pseudomonadales)
The steps and any description are KEGG's general ones. This genome's genes are matched to them by orthology.
Only part of this genome's gene assignments is listed here.
Class: Metabolism > Amino acid metabolism

## Reactions
3-(Imidazol-4-yl)-2-oxopropyl phosphate <=> L-Histidinol phosphate. L-Histidinol phosphate + 2-Oxoglutarate <=> 3-(Imidazol-4-yl)-2-oxopropyl phosphate + L-Glutamate (R03243, EC 2.6.1.9). Catalysed by histidinol-phosphate aminotransferase: hisC_1 (PALTO1_08800), hisC_2 (PALTO1_16130).
Urocanate => 4-Imidazolone-5-propanoate. 4-Imidazolone-5-propanoate <=> Urocanate + H2O (R02914, EC 4.2.1.49). Catalysed by urocanate hydratase: hutU (PALTO1_03370).
L-Glutamate + L-Cysteine => gamma-L-Glutamyl-L-cysteine. ATP + L-Glutamate + L-Cysteine <=> ADP + Orthophosphate + gamma-L-Glutamyl-L-cysteine (R00894, EC 6.3.2.2). Catalysed by glutamate---cysteine ligase: gshA (PALTO1_02180).
